MAPK targets/ Nuclear events mediated by MAP kinases

Organism: Rattus norvegicus
Source: Reactome R-RNO-450282

Inferred computationally, by protein orthology, from the curated human pathway; names of forms and residue numbers follow that pathway's proteins.

PMID: 16393692, 12471242, 19767751, 17637696, 17158707

Parent pathway: MAP kinase activation
Sub-pathways:
- CREB phosphorylation
- Activation of the AP-1 family of transcription factors
- ERK/MAPK targets

Members (sub-pathways included) (28): Atf1, Atf2, Creb1, Dusp3, Dusp4, Dusp6, Dusp7, Fos, Jun, Mapk1, Mapk10, Mapk11, Mapk14, Mapk3, Mapk7, Mapk8, Mapk9, Mapkapk2, Ppp2ca, Ppp2cb, Ppp2r1a, Ppp2r1b, Ppp2r5d, Rps6ka1, Rps6ka2, Rps6ka3, Rps6ka5, Vrk3